Metabolism of Angiotensinogen to Angiotensins

Organism: Drosophila melanogaster
Source: Reactome R-DME-2022377; GO: angiotensin maturation (GO:0002003)

Inferred computationally, by protein orthology, from the curated human pathway; names of forms and residue numbers follow that pathway's proteins.

PMID: 22389749, 12676165, 22410251, 17229979, 20418269, 18793332, 21956534, 17509892, 21945916, 21499495, 20380117

Part of: Peptide hormone metabolism

Steps, following the curated links (steps without a link are placed after those that make their inputs):

1. Renin Hydrolyzes Angiotensinogen to Yield Angiotensin I
Equation: H2O + Homologues of AGT -> Homologues of AGT(25-34)
Location: extracellular region
Catalysed by: Renin, aspartic-type endopeptidase activity (EC 3.4.23.-)
Negative regulators: aliskiren
Where:
  Homologues of AGT = any of Spn43Ab(25-476), Spn28Da(25-476), Spn53F(25-476), Spn43Aa(25-476), Spn42Dd(25-476), Spn43Ad(25-476), Spn42De(25-476), Spn38F(25-476), Spn28F(25-476), Spn28Db(25-476), Spn28B(25-476), Acp76A(25-476)
  Homologues of AGT(25-34) = any of Spn43Ab(25-34), Spn28Da(25-34), Spn53F(25-34), Spn43Aa(25-34), Spn42Dd(25-34), Spn43Ad(25-34), Spn42De(25-34), Spn38F(25-34), Spn28F(25-34), Spn28Db(25-34), Spn28B(25-34), Acp76A(25-34)
  Renin = any of Homologues of REN, cathD(65-412)
  Homologues of REN = any of REN (CG10104), cathD(67-406), REN (CG5863), REN (CG5860), REN (CG17283), REN (CG17134), REN (CG6508), Bace(67-406), REN (CG31928), REN (CG33128), REN (CG31926), REN (CG31661), Pgcl(67-406)
  aliskiren = aliskiren [Guide to Pharmacology:4812]
PMID: 4289389, 22193701, 4322712, 4360430, 4330891, 12927775, 12045255, 20380117
Followed by: step 5, step 7, step 10, step 4

2. Prorenin Bound to Renin Receptor Hydrolyzes Angiotensinogen to Yield Angiotensin I
Equation: H2O + Homologues of AGT -> Homologues of AGT(25-34)
Location: extracellular region
Catalysed by: Prorenin-Prorenin Receptor [plasma membrane], aspartic-type endopeptidase activity (active unit: Homologues of REN(24-406)) (EC 3.4.23.-)
Negative regulators: aliskiren
Where:
  Prorenin-Prorenin Receptor = complex of Homologues of REN(24-406), ATP6AP2
  Homologues of REN(24-406) = any of Dmel\CG10104(24-406), cathD(24-406), Dmel\CG5863(24-406), Dmel\CG5860(24-406), Dmel\CG17283(24-406), Dmel\CG17134(24-406), Dmel\CG6508(24-406), Bace(24-406), Dmel\CG31928(24-406), CG10872 (CG33128)(24-406), Dmel\CG31926(24-406), CG10872 (CG31661)(24-406), Pgcl(24-406)
PMID: 22193701, 12927775, 12045255
Followed by: step 5, step 7, step 10, step 4

3. Renin Bound to Renin Receptor Hydrolyzes Angiotensinogen to Yield Angiotensin I
Equation: H2O + Homologues of AGT -> Homologues of AGT(25-34)
Location: extracellular region
Catalysed by: Renin:Prorenin Receptor [plasma membrane], aspartic-type endopeptidase activity (active unit: Homologues of REN) (EC 3.4.23.-)
Activated by: Renin:Prorenin Receptor [plasma membrane]
Negative regulators: aliskiren
Where:
  Renin:Prorenin Receptor = complex of ATP6AP2, Renin
PMID: 22193701, 12927775, 12045255
Followed by: step 5, step 7, step 10, step 4

4. Angiotensin-converting Enzyme Hydrolyzes Angiotensin I to Yield Angiotensin II
Equation: H2O + Homologues of AGT(25-34) -> Homologues of AGT(25-32)
Location: extracellular region
Catalysed by: ACE(30-1306):Zn2+ [plasma membrane], metallodipeptidase activity
Activated by: Cl-
Where:
  Homologues of AGT(25-32) = any of Spn43Ab(25-32), Spn28Da(25-32), Spn53F(25-32), Spn43Aa(25-32), Spn42Dd(25-32), Spn43Ad(25-32), Spn42De(25-32), Spn38F(25-32), Spn28F(25-32), Spn28Db(25-32), Spn28B(25-32), Acp76A(25-32)
  ACE(30-1306):Zn2+ = complex of Homologues of ACE(30-1306), Zn2+
  Homologues of ACE(30-1306) = any of ACE(30-1306) (Ance-4), ACE(30-1306) (Ance), ACE(30-1306) (Ance-3), Ance-2, ACE(30-1306) (Acer)
PMID: 3017438, 1668266, 12540854, 2846041, 1848554, 6269175, 6270633, 2558510, 10536878, 1851160
Followed by: step 6

5. Secreted Angiotensin-converting Enzyme Hydrolyzes Angiotensin I to Yield Angiotensin II
Equation: H2O + Homologues of AGT(25-34) -> Homologues of AGT(25-32)
Location: extracellular region
Catalysed by: ACE(30-1232):Zn2+, metallodipeptidase activity
Activated by: Cl-
Negative regulators: ACEIs:ACE(30-1232)
Where:
  ACE(30-1232):Zn2+ = complex of Zn2+, Homologues of ACE(30-1232)
  Homologues of ACE(30-1232) = any of ACE(30-1232) (Ance-4), ACE(30-1232) (Ance), ACE(30-1232) (Ance-3), Ance-2, ACE(30-1232) (Acer)
  ACEIs:ACE(30-1232) = complex of Homologues of ACE(30-1232), ACEIs
  ACEIs = any of benazeprilat, captopril, cilazaprilat, enalaprilat (anhydrous), fosinoprilat, imidaprilat, lisinopril, perindoprilat, quinaprilat, ramiprilat, spiraprilat, trandolaprilat, zofenoprilat, delapril diacid, moexiprilat, temocaprilat
  benazeprilat = benazeprilat [Guide to Pharmacology:6375]
  captopril = captopril [Guide to Pharmacology:5158]
  cilazaprilat = cilazaprilat [Guide to Pharmacology:6461]
  enalaprilat (anhydrous) = enalaprilat [Guide to Pharmacology:6332]
  fosinoprilat = fosinoprilat [Guide to Pharmacology:6457]
  imidaprilat = imidaprilat [Guide to Pharmacology:6378]
  lisinopril = lisinopril [Guide to Pharmacology:6360]
  perindoprilat = perindoprilat [Guide to Pharmacology:6373]
  quinaprilat = quinaprilat [Guide to Pharmacology:6352]
  ramiprilat = ramiprilat [Guide to Pharmacology:6344]
  spiraprilat = spiraprilat [Guide to Pharmacology:6576]
  trandolaprilat = trandolaprilat [Guide to Pharmacology:6455]
  zofenoprilat = zofenoprilat [Guide to Pharmacology:6463]
  delapril diacid = Delapril diacid [PubChem Compound:5488746]
  moexiprilat = moexiprilat [Guide to Pharmacology:6572]
  temocaprilat = Temocaprilat [PubChem Compound:443151]
PMID: 3017438, 12540854, 1848554, 6269175, 6270633, 2558510, 10536878, 1851160
Followed by: step 6

6. ENPEP:zn2+ Hydrolyzes Angiotensin II to Yield Angiotensin III
Equation: H2O + Homologues of AGT(25-32) -> Homologues of AGT(26-32)
Location: extracellular region
Catalysed by: ENPEP:Zn2+ dimer [plasma membrane], metallopeptidase activity
Where:
  Homologues of AGT(26-32) = any of Spn43Ab(26-32), Spn28Da(26-32), Spn53F(26-32), Spn43Aa(26-32), Spn42Dd(26-32), Spn43Ad(26-32), Spn42De(26-32), Spn38F(26-32), Spn28F(26-32), Spn28Db(26-32), Spn28B(26-32), Acp76A(26-32)
  ENPEP:Zn2+ dimer = complex of 2 ENPEP:Zn2+
  ENPEP:Zn2+ = complex of ENPEP (CG8773), Zn2+
PMID: 16790432

7. Mast Cell Carboxypeptidase Hydrolyzes Angiotensin I to Yield Angiotensin-(1-9)
Equation: H2O + Homologues of AGT(25-34) -> Homologues of AGT(25-33)
Location: extracellular region
Catalysed by: CPB1,2,3:Zn2+, metallocarboxypeptidase activity (EC 3.4.17.-)
Where:
  Homologues of AGT(25-33) = any of Spn43Ab(25-33), Spn28Da(25-33), Spn53F(25-33), Spn43Aa(25-33), Spn42Dd(25-33), Spn43Ad(25-33), Spn42De(25-33), Spn38F(25-33), Spn28F(25-33), Spn28Db(25-33), Spn28B(25-33), Acp76A(25-33)
  CPB1,2,3:Zn2+ = complex of Zn2+, Carboxypeptidase B
  Carboxypeptidase B = any of Homologues of CPA3, CPB1 (CG3108), Homologues of CPB2
  Homologues of CPA3 = any of CPA3 (CG8564), CPA3 (CG8560), CPA3 (CG8563), CPA3 (CG32379), CPA3 (CG8562), CPA3 (CG18417), CPA3 (CG8539), Cg8945(110-417), CPA3 (CG3108), CPA3 (CG42264), CPA3 (CG3097)
  Homologues of CPB2 = any of CPB2 (CG8564), CPB2 (CG8560), CPB2 (CG8563), CPB2 (CG32379), CPB2 (CG8562), CPB2 (CG18417), CPB2 (CG8539), Cg8945(115-423), CPB2 (CG3108), CPB2 (CG42264), CPB2 (CG3097)
PMID: 2708524, 2443571

8. ACE:Zn2+ hydrolyzes AGT(25-33) (Angiotensin-(1-9)) to AGT(25-31) (Angiotensin-(1-7))
Equation: H2O + Homologues of AGT(25-33) -> Homologues of AGT(25-31)
Location: extracellular region
Catalysed by: ACE(30-1306):Zn2+ [plasma membrane], metallodipeptidase activity
Where:
  Homologues of AGT(25-31) = any of Spn43Ab(25-31), Spn28Da(25-31), Spn53F(25-31), Spn43Aa(25-31), Spn42Dd(25-31), Spn43Ad(25-31), Spn42De(25-31), Spn38F(25-31), Spn28F(25-31), Spn28Db(25-31), Spn28B(25-31), Acp76A(25-31)
PMID: 15283675

9. Neprilysin hydrolyzes Angiotensin-(1-9) to Angiotensin-(1-7)
Equation: H2O + Homologues of AGT(25-33) -> Homologues of AGT(25-31)
Location: extracellular region
Catalysed by: MME:Zn2+ [plasma membrane], metallopeptidase activity
Where:
  MME:Zn2+ = complex of Homologues of MME, Zn2+
  Homologues of MME = any of Nepl16, Nepl9, Nepl8, Nepl7, Nepl6, Nepl5, Nepl3, frma, MME (Nep3)
PMID: 15283675, 17704566, 14747736

10. Neprilysin hydrolyzes Angiotensin-(1-10) to Angiotensin-(1-7)
Equation: H2O + Homologues of AGT(25-34) -> Homologues of AGT(25-31)
Location: extracellular region
Catalysed by: MME:Zn2+ [plasma membrane], metallopeptidase activity
PMID: 15283675, 17704566, 14747736

11. CES1 trimer hydrolyses ACEI pro-drugs to ACEIs
Equation: ACEI pro-drugs + H2O -> Alcohol + hydrolysed ACEIs + H+
Location: endoplasmic reticulum lumen
Catalysed by: CES1 trimer, carboxylesterase activity (EC 3.1.1.1)
Where:
  ACEI pro-drugs = any of benazepril, cilazapril, enalapril, fosinopril, imidapril, perindopril, quinapril, ramipril, spirapril, trandolapril, zofenopril, moexipril, temocapril
  benazepril = benazepril [Guide to Pharmacology:6374]
  cilazapril = cilazapril [Guide to Pharmacology:6459]
  enalapril = enalapril [Guide to Pharmacology:6322]
  fosinopril = fosinopril [Guide to Pharmacology:6456]
  imidapril = imidapril [Guide to Pharmacology:6377]
  perindopril = perindopril [Guide to Pharmacology:6367]
  quinapril = quinapril [Guide to Pharmacology:6350]
  ramipril = ramipril [Guide to Pharmacology:6339]
  spirapril = spirapril [Guide to Pharmacology:6575]
  trandolapril = trandolapril [Guide to Pharmacology:6453]
  zofenopril = zofenopril [Guide to Pharmacology:6462]
  moexipril = moexipril [Guide to Pharmacology:6571]
  temocapril = Temocapril [PubChem Compound:443874]
  hydrolysed ACEIs = any of benazeprilat, cilazaprilat, enalaprilat, fosinoprilat, imidaprilat, perindoprilat, quinaprilat, ramiprilat, spiraprilat, trandolaprilat, zofenoprilat, moexiprilat, temocaprilat
  enalaprilat = enalaprilat [Guide to Pharmacology:6332]
  CES1 trimer = complex of 3 Homologues of CES1
  Homologues of CES1 = any of CES1 (CG10175), Jhedup(18-567), Jhe(18-567), Nrt(18-567), CES1 (CG4382), clt(18-567), CES1 (CG6414), CES1 (CG4757)
PMID: 26076923, 9169443, 7980644, 24141856

12. ACEIs bind ACE
Equation: Homologues of ACE(30-1232) + ACEIs -> ACEIs:ACE(30-1232)
Location: extracellular region
PMID: 8480624, 9112065, 19337528, 2550647, 2483429, 2994984, 6097266, 3243821, 12724335, 18046976, 1712267, 1322206, 2527528, 1414922, 9269955, 17482898, 383475, 15003987, 12953850, 17506591, 2068835, 6328983, 1712710, 1720384, 1691402, 2853660, 17547476, 2442550, 6199136, 21377823, 7774515, 2839326, 6099737, 17094051, 1372856, 6301835, 24935917, 6323221, 17355163, 6303766, 2539762, 2422495, 7527326, 10499560, 9211084, 1893642

Members (60): ATP6AP2, Acer, Acp76A, Ance, Ance-2, Ance-3, Ance-4, Bace, CG10104, CG10175, CG17134, CG17283, CG18417, CG3097, CG3108, CG31661, CG31926, CG31928, CG32379, CG33128, CG42264, CG4382, CG4757, CG5860, CG5863, CG6414, CG6508, CG8539, CG8560, CG8562, CG8563, CG8564, CG8773, CG8945, Jhe, Jhedup, Nep3, Nepl16, Nepl3, Nepl5, Nepl6, Nepl7, Nepl8, Nepl9, Nrt, Pgcl, Spn28B, Spn28Da, Spn28Db, Spn28F, Spn38F, Spn42Dd, Spn42De, Spn43Aa, Spn43Ab, Spn43Ad, Spn53F, cathD, clt, frma